MapMan bin: Chromatin organisation > post-translational histone modification > histone acetylation > NuA4 histone acetyltransferase complex > module shared with NuA4/SWR1 complexes > component ARP4
Species: Chenopodium quinoa
Database: MapMan bin assignment (PLAZA 5.0)
Identifier: 12.3.1.1.5.1
Parent bin: Chromatin organisation > post-translational histone modification > histone acetylation > NuA4 histone acetyltransferase complex > module shared with NuA4/SWR1 complexes

Genes assigned to this bin (2):
- AUR62025878
- AUR62029850
